Inositol phosphate metabolism in uncultured Clostridium sp ERR1022467
Subsystem of AGORA2 uncultured Clostridium sp ERR1022467, a genome-scale metabolic model of uncultured Clostridium sp ERR1022467, version 2.01. It holds 4 reactions and 2 genes.

- H2O + 1D-myo-inositol 1-phosphate(2-) -> myo-inositol + phosphate in the cytosol. Myo-Inositol 1-Phosphatase (EC 3.1.3.25), encoded by uncultured_Clostridium_sp_ERR1022467.RAST.CDS.3889.
- myo-inositol + NAD+ -> 2-Inosose + H+ + NADH in the cytosol. inositol 2 dehydrogenase (EC 1.1.1.18), encoded by uncultured_Clostridium_sp_ERR1022467.RAST.CDS.6871 or uncultured_Clostridium_sp_ERR1022467.RAST.CDS.6871.
- H2O + 1D-myo-inositol 3-phosphate(2-) -> myo-inositol + phosphate in the cytosol. Myo-Inositol 3-Phosphatase (EC 3.1.3.25), encoded by uncultured_Clostridium_sp_ERR1022467.RAST.CDS.3889.
- H2O + 1D-myo-inositol 4-phosphate(2-) -> myo-inositol + phosphate in the cytosol. Myo-Inositol 4-Phosphatase (EC 3.1.3.25), encoded by uncultured_Clostridium_sp_ERR1022467.RAST.CDS.3889.

Genes: uncultured_Clostridium_sp_ERR1022467.RAST.CDS.6871, uncultured_Clostridium_sp_ERR1022467.RAST.CDS.3889